Organism: Miscanthus sinensis
Source: MapMan bin assignment (PLAZA 5.0)

Subunit alpha (4):
Misin07G486500 Misin08G277900 Misin18G109800 Misin19G122500

Subunit beta (4):
Misin03G221000, Misin04G242700, Misin07G264600, Misin13G167500

MapMan bin: Cellular respiration > pyruvate oxidation > mitochondrial pyruvate dehydrogenase complex > component E1 heterodimer
Identifier: 2.2.1.1
Parent bin: Cellular respiration > pyruvate oxidation > mitochondrial pyruvate dehydrogenase complex
Child terms with annotated genes: Cellular respiration > pyruvate oxidation > mitochondrial pyruvate dehydrogenase complex > component E1 heterodimer > subunit alpha (4); Cellular respiration > pyruvate oxidation > mitochondrial pyruvate dehydrogenase complex > component E1 heterodimer > subunit beta (4)
